Carnitine biosynthesis in Pseudomonas kielensis

Class: Amine and polyamine biosynthesis. Proteins placed by automatic annotation (unreviewed entries).

Other members. Genes: H7995_05665 (A0A7X1GBF1)
